A KEGG organism pathway
Organism: Clostridium scatologenes (Prokaryotes > Bacteria > Clostridia > Clostridium)
Derived from the reference map by orthology, which does not show that the pathway is active here.

[Reaction sequence 1]
1. Uroporphyrinogen III => Precorrin 2. 2 S-Adenosyl-L-methionine + Uroporphyrinogen III <=> 2 S-Adenosyl-L-homocysteine + Precorrin 2 (R03194, EC 2.1.1.107). Catalysed by uroporphyrinogen III methyltransferase / synthase: CSCA_5061.
2. Precorrin 2 => Sirohydrochlorin. Precorrin 2 + NAD+ <=> Sirohydrochlorin + NADH + H+ (R03947, EC 1.3.1.76). Catalysed by precorrin-2 dehydrogenase: CSCA_5059.
3. Sirohydrochlorin => Cobalt-sirohydrochlorin. Sirohydrochlorin + Cobalt ion <=> Cobalt-sirohydrochlorin + 2 H+ (R05807, EC 4.99.1.3). Catalysed by sirohydrochlorin cobaltochelatase: CSCA_5075.
4. Cobalt-sirohydrochlorin => Cobalt-factor III. Cobalt-sirohydrochlorin + S-Adenosyl-L-methionine <=> Cobalt-factor III + S-Adenosyl-L-homocysteine (R05808, EC 2.1.1.151). Catalysed by precorrin-2/cobalt-factor-2 C20-methyltransferase: CSCA_5071.
5. Cobalt-factor III => Cobalt-precorrin 4. S-Adenosyl-L-methionine + Cobalt-factor III + Reduced acceptor <=> S-Adenosyl-L-homocysteine + Cobalt-precorrin 4 + Acceptor (R11580, EC 2.1.1.272). Catalysed by precorrin-3B C17-methyltransferase / cobalt-factor III methyltransferase: CSCA_5074.
6. Cobalt-precorrin 4 => Cobalt-precorrin 5A. Cobalt-precorrin 4 + S-Adenosyl-L-methionine <=> Cobalt-precorrin 5A + S-Adenosyl-L-homocysteine (R05810, EC 2.1.1.271). Catalysed by precorrin-4/cobalt-precorrin-4 C11-methyltransferase: CSCA_5072.
7. Cobalt-precorrin 5A => Cobalt-precorrin 5B. Cobalt-precorrin 5A + H2O <=> Cobalt-precorrin 5B + Acetaldehyde (R07772, EC 3.7.1.12). Catalysed by cobalt-precorrin 5A hydrolase: CSCA_5073.
8. Cobalt-precorrin 5B => Cobalt-precorrin 6. Cobalt-precorrin 5B + S-Adenosyl-L-methionine <=> Cobalt-precorrin 6 + S-Adenosyl-L-homocysteine (R07773, EC 2.1.1.195). Catalysed by cobalt-precorrin-5B (C1)-methyltransferase: CSCA_5067.
9. Cobalt-precorrin 6 => Cobalt-dihydro-precorrin 6. Cobalt-precorrin 6 + NADH + H+ <=> Cobalt-dihydro-precorrin 6 + NAD+ (R05812, EC 1.3.1.106). Catalysed by precorrin-6A/cobalt-precorrin-6A reductase: CSCA_0560, CSCA_5076.
10. Cobalt-dihydro-precorrin 6 => Cobalt-precorrin 7. Cobalt-dihydro-precorrin 6 + S-Adenosyl-L-methionine <=> Cobalt-precorrin 7 + S-Adenosyl-L-homocysteine + CO2 (R07774, EC 2.1.1.196). Catalysed by cobalt-precorrin-6B (C15)-methyltransferase: CSCA_5070.
11. Cobalt-precorrin 7 => Cobalt-precorrin 8. Cobalt-precorrin 7 + S-Adenosyl-L-methionine <=> Cobalt-precorrin 8 + S-Adenosyl-L-homocysteine (R07775, EC 2.1.1.289). Catalysed by cobalt-precorrin-7 (C5)-methyltransferase: CSCA_5069.
12. Cobalt-precorrin 8 <=> Cobyrinate (R05814, EC 5.4.99.60). Catalysed by precorrin-8X/cobalt-precorrin-8 methylmutase: CSCA_5066.
13. Cobyrinate => Cob(II)yrinate a,c diamide. Cobyrinate + 2 L-Glutamine + 2 ATP + 2 H2O <=> Cob(II)yrinate a,c diamide + 2 L-Glutamate + 2 ADP + 2 Orthophosphate (R05815, EC 6.3.5.11). Catalysed by cobyrinic acid a,c-diamide synthase: CSCA_5064.

[Reaction sequence 2]
1. Cob(II)yrinate a,c diamide => Adenosyl cobyrinate a,c diamide. 2 ATP + 2 Cob(II)yrinate a,c diamide + [Reduced NADPH---hemoprotein reductase] <=> 2 Triphosphate + 2 Adenosyl cobyrinate a,c diamide + [Oxidized NADPH---hemoprotein reductase] (R12184, EC 2.5.1.17). Catalysed by cob(I)alamin adenosyltransferase: CSCA_5078.
2. Adenosyl cobyrinate a,c diamide => Adenosyl cobyrinate hexaamide. Adenosyl cobyrinate a,c diamide + 4 L-Glutamine + 4 ATP + 4 H2O <=> Adenosyl cobyrinate hexaamide + 4 L-Glutamate + 4 Orthophosphate + 4 ADP (R05225, EC 6.3.5.10). Catalysed by adenosylcobyric acid synthase: CSCA_5055.
3. Adenosyl cobyrinate hexaamide => Adenosyl cobinamide. ATP + Adenosyl cobyrinate hexaamide + (R)-1-Aminopropan-2-ol <=> ADP + Orthophosphate + Adenosyl cobinamide (R07302, EC 6.3.1.10). Catalysed by adenosylcobinamide-phosphate synthase: CSCA_5056.
4. Adenosyl cobinamide => Adenosyl cobinamide phosphate. Adenosyl cobinamide + ATP <=> Adenosyl cobinamide phosphate + ADP (R05221, EC 2.7.1.156). Catalysed by adenosylcobinamide kinase / adenosylcobinamide-phosphate guanylyltransferase: CSCA_4656. Alternatively: Adenosyl cobinamide + GTP <=> Adenosyl cobinamide phosphate + GDP (R06558, EC 2.7.1.156). Catalysed by adenosylcobinamide kinase / adenosylcobinamide-phosphate guanylyltransferase: CSCA_4656.
- Alternative to steps 3-4: Adenosyl cobyrinate hexaamide => Adenosyl cobinamide phosphate. Adenosyl cobyrinate hexaamide + D-1-Aminopropan-2-ol O-phosphate + ATP <=> Adenosyl cobinamide phosphate + ADP + Orthophosphate (R06529, EC 6.3.1.10). Catalysed by adenosylcobinamide-phosphate synthase: CSCA_5056.
5. Adenosyl cobinamide phosphate => Adenosine-GDP-cobinamide. Adenosyl cobinamide phosphate + GTP <=> Adenosine-GDP-cobinamide + Diphosphate (R05222, EC 2.7.7.62). Catalysed by adenosylcobinamide kinase / adenosylcobinamide-phosphate guanylyltransferase: CSCA_4656.
6. New starting compound: Dimethylbenzimidazole => N1-(5-Phospho-alpha-D-ribosyl)-5,6-dimethylbenzimidazole. Nicotinate D-ribonucleotide + Dimethylbenzimidazole <=> Nicotinate + N1-(5-Phospho-alpha-D-ribosyl)-5,6-dimethylbenzimidazole + H+ (R04148, EC 2.4.2.21). Catalysed by nicotinate-nucleotide--dimethylbenzimidazole phosphoribosyltransferase: CSCA_5065.
7. N1-(5-Phospho-alpha-D-ribosyl)-5,6-dimethylbenzimidazole => alpha-Ribazole. N1-(5-Phospho-alpha-D-ribosyl)-5,6-dimethylbenzimidazole + H2O <=> alpha-Ribazole + Orthophosphate (R04594, EC 3.1.3.73). Catalysed by alpha-ribazole phosphatase: CSCA_3234, CSCA_4654.
8. Adenosine-GDP-cobinamide + alpha-Ribazole => Cobamide coenzyme. Cobamide coenzyme + GMP <=> Adenosine-GDP-cobinamide + alpha-Ribazole (R05223, EC 2.7.8.26). Catalysed by adenosylcobinamide-GDP ribazoletransferase: CSCA_4655.

[Reaction sequence 3]
1. Siroheme => 12,18-Didecarboxysiroheme. Siroheme <=> 12,18-Didecarboxysiroheme + 2 CO2 (R12000, EC 4.1.1.111). Catalysed by siroheme decarboxylase: CSCA_2625, CSCA_2639.
2. 12,18-Didecarboxysiroheme <=> Fe-coproporphyrin III (R12001). Catalysed by Fe-coproporphyrin III synthase: CSCA_2641.
3. Fe-coproporphyrin III => Heme. Fe-coproporphyrin III + 2 S-Adenosyl-L-methionine <=> Heme + 2 CO2 + 2 5'-Deoxyadenosine + 2 L-Methionine (R12002, EC 1.3.98.6). Catalysed by AdoMet-dependent heme synthase: CSCA_2640.

[Reaction sequence 4 (genes listed for only part of it)]
1. L-Glutamate => L-Glutamyl-tRNA(Glu). tRNA(Glu) + L-Glutamate + ATP <=> L-Glutamyl-tRNA(Glu) + Diphosphate + AMP (R05578, EC 6.1.1.17). Catalysed by glutamyl-tRNA synthetase: CSCA_2459.
2. L-Glutamyl-tRNA(Glu) => (S)-4-Amino-5-oxopentanoate. L-Glutamyl-tRNA(Glu) + NADPH + H+ <=> (S)-4-Amino-5-oxopentanoate + tRNA(Glu) + NADP+ (R04109, EC 1.2.1.70). Catalysed by glutamyl-tRNA reductase: CSCA_5058.
3. (S)-4-Amino-5-oxopentanoate => 5-Aminolevulinate. 5-Aminolevulinate <=> (S)-4-Amino-5-oxopentanoate (R02272, EC 5.4.3.8). Catalysed by glutamate-1-semialdehyde 2,1-aminomutase: CSCA_3182, CSCA_5063.
4. 5-Aminolevulinate => Porphobilinogen. 2 5-Aminolevulinate <=> Porphobilinogen + 2 H2O (R00036, EC 4.2.1.24). Catalysed by porphobilinogen synthase: CSCA_5062.
5. Porphobilinogen => Hydroxymethylbilane. 4 Porphobilinogen + H2O <=> Hydroxymethylbilane + 4 Ammonia (R00084, EC 2.5.1.61). Catalysed by hydroxymethylbilane synthase: CSCA_5060.
6. Hydroxymethylbilane => Uroporphyrinogen III. Hydroxymethylbilane <=> Uroporphyrinogen III + H2O (R03165, EC 4.2.1.75). Catalysed by uroporphyrinogen III methyltransferase / synthase: CSCA_5061.
7. Uroporphyrinogen III => Coproporphyrinogen III. Uroporphyrinogen III <=> Coproporphyrinogen III + 4 CO2 (R03197, EC 4.1.1.37). Catalysed by uroporphyrinogen decarboxylase: CSCA_0286, CSCA_1502, CSCA_3255.
8. Coproporphyrinogen III => Protoporphyrinogen IX. Reaction R03220 or R06895. No gene is listed for this step.
9. Protoporphyrinogen IX => Protoporphyrin. Reaction R03222 or R09489 or R12605. No gene is listed for this step.
10. Protoporphyrin => Heme. Reaction R00310. No gene is listed for this step.

[Reaction sequence 5 (genes listed for only part of it)]
1. Uroporphyrinogen III => Precorrin 2. Reaction R03194 (CSCA_5061), as in step 1 of reaction sequence 1.
2. Precorrin 2 => Precorrin 3A. S-Adenosyl-L-methionine + Precorrin 2 <=> S-Adenosyl-L-homocysteine + Precorrin 3A + H+ (R03948, EC 2.1.1.130). Catalysed by precorrin-2/cobalt-factor-2 C20-methyltransferase: CSCA_5071.
3. Precorrin 3A => Precorrin 3B. Reaction R05217. No gene is listed for this step.
4. Precorrin 3B => Precorrin 4. S-Adenosyl-L-methionine + Precorrin 3B <=> S-Adenosyl-L-homocysteine + Precorrin 4 (R05180, EC 2.1.1.131). Catalysed by precorrin-3B C17-methyltransferase / cobalt-factor III methyltransferase: CSCA_5074.
5. Precorrin 4 => Precorrin 5. S-Adenosyl-L-methionine + Precorrin 4 <=> S-Adenosyl-L-homocysteine + Precorrin 5 (R05181, EC 2.1.1.133). Catalysed by precorrin-4/cobalt-precorrin-4 C11-methyltransferase: CSCA_5072.
6. Precorrin 5 => Precorrin 6X. Reaction R05219. No gene is listed for this step.
7. Precorrin 6X => Precorrin 6Y. Precorrin 6Y + NADP+ <=> Precorrin 6X + NADPH + H+ (R05150, EC 1.3.1.54). Catalysed by precorrin-6A/cobalt-precorrin-6A reductase: CSCA_0560, CSCA_5076.
8. Precorrin 6Y => Precorrin 8X. Reaction R05149. No gene is listed for this step.
9. Precorrin 8X <=> Hydrogenobyrinate (R05177, EC 5.4.99.61). Catalysed by precorrin-8X/cobalt-precorrin-8 methylmutase: CSCA_5066.
10. Hydrogenobyrinate => Hydrogenobyrinate a,c diamide. Hydrogenobyrinate + 2 L-Glutamine + 2 ATP + 2 H2O <=> Hydrogenobyrinate a,c diamide + 2 Orthophosphate + 2 L-Glutamate + 2 ADP (R05224, EC 6.3.5.9). Catalysed by cobyrinic acid a,c-diamide synthase: CSCA_5064.
11. Hydrogenobyrinate a,c diamide => Cob(II)yrinate a,c diamide. Reaction R05227. No gene is listed for this step.

[Further reactions]
- Cob(I)yrinate a,c diamide => Adenosyl cobyrinate a,c diamide. Cob(I)yrinate a,c diamide + ATP <=> Adenosyl cobyrinate a,c diamide + Triphosphate (R05220, EC 2.5.1.17). Catalysed by cob(I)alamin adenosyltransferase: CSCA_5078.
- Uroporphyrinogen I => Coproporphyrinogen I. Uroporphyrinogen I <=> Coproporphyrinogen I + 4 CO2 (R04972, EC 4.1.1.37). Catalysed by uroporphyrinogen decarboxylase: CSCA_0286, CSCA_1502, CSCA_3255.
- Fe2+ => Fe3+. Oxygen + 4 Fe2+ + 4 H+ <=> 4 Fe3+ + 2 H2O (R00078, EC 1.16.3.1). Catalysed by bacterioferritin: CSCA_2493.
- Cob(I)alamin => Cobamide coenzyme. ATP + Cob(I)alamin <=> Triphosphate + Cobamide coenzyme (R01492, EC 2.5.1.154, 2.5.1.17). Catalysed by ethanolamine utilization cobalamin adenosyltransferase: CSCA_1617; cob(I)alamin adenosyltransferase: CSCA_5078.
- L-Threonine => L-Threonine O-3-phosphate. L-Threonine + ATP <=> L-Threonine O-3-phosphate + ADP (R06531, EC 2.7.1.177). Catalysed by L-threonine kinase: CSCA_5077.
- L-Threonine O-3-phosphate => D-1-Aminopropan-2-ol O-phosphate. L-Threonine O-3-phosphate <=> D-1-Aminopropan-2-ol O-phosphate + CO2 (R06530, EC 4.1.1.81). Catalysed by threonine-phosphate decarboxylase: CSCA_5057.
- Cobinamide => Adenosyl cobinamide. ATP + Cobinamide <=> Triphosphate + Adenosyl cobinamide (R07268, EC 2.5.1.17). Catalysed by cob(I)alamin adenosyltransferase: CSCA_5078.

[Compounds on the reference map, across all species]
L-Glutamate; Heme; Glycine; L-Threonine; Cobamide coenzyme; 5-Aminolevulinate; Bilirubin; Biliverdin; Cytochrome c; Cob(II)alamin; Siroheme; Cob(I)alamin; Porphobilinogen; Aquacob(III)alamin; Hydroxymethylbilane; Uroporphyrinogen III; Protoporphyrinogen IX; Hemoglobin; Chlorophyllide; Protoporphyrin; Precorrin 2; Uroporphyrin III; 4,5-Dioxopentanoate; Cyanocobalamin; Protochlorophyllide; L-Glutamyl-tRNA(Glu); Transferrin[Fe(II)]2; Dimethylbenzimidazole; Transferrin[Fe(III)]2; (R)-1-Aminopropan-2-ol; Coproporphyrinogen III; Aminoimidazole ribotide; Magnesium protoporphyrin; (S)-4-Amino-5-oxopentanoate; D-1-Aminopropan-2-ol O-phosphate; Magnesium protoporphyrin monomethyl ester; N1-(5-Phospho-alpha-D-ribosyl)-5,6-dimethylbenzimidazole; Chlorophyll a; Chlorophyll b; Uroporphyrinogen I; Uroporphyrin I; Coproporphyrinogen I; Coproporphyrin I; Coproporphyrin III; Precorrin 3A; Cobyrinate; Cobinamide; alpha-Ribazole; Coenzyme F430; Sirohydrochlorin; Apoferritin; Apotransferrin; Oxyhemoglobin; Myoglobin; Cytochrome a; Catalase; Peroxidase; (3Z)-Phycocyanobilin; Bilirubin beta-diglucuronide; L-Urobilinogen; I-Urobilinogen; D-Urobilinogen; L-Urobilin; Urobilin; D-Urobilin; Pheophytin a; Bacteriopheophytin; (3Z)-Phycoerythrobilin; (3Z)-Phytochromobilin; Precorrin 6Y; Precorrin 6X; Hydrogenobyrinate; Precorrin 3B; Precorrin 4; Precorrin 8X; Precorrin 5; Hydrogenobyrinate a,c diamide; Cob(II)yrinate a,c diamide; Cob(I)yrinate a,c diamide; Adenosyl cobyrinate a,c diamide; Adenosyl cobyrinate hexaamide; Adenosyl cobinamide; Adenosyl cobinamide phosphate; Adenosine-GDP-cobinamide; Bacteriochlorophyll a; Bacteriochlorophyll b; Cobalt-sirohydrochlorin; Cobalt-precorrin 4; Cobalt-precorrin 6; Cobalt-dihydro-precorrin 6; Cobalt-precorrin 8; 15,16-Dihydrobiliverdin; 13(1)-Hydroxy-magnesium-protoporphyrin IX 13-monomethyl ester; 13(1)-Oxo-magnesium-protoporphyrin IX 13-monomethyl ester; Divinylprotochlorophyllide; Divinyl chlorophyllide a; Divinylchlorophyll a; Zn-Bacteriochlorophyll a; L-Threonine O-3-phosphate; Fe2+; Fe3+; Heme A; Heme O; Cobalt-precorrin 5A; Cobalt-precorrin 5B; Cobalt-precorrin 7; 7(1)-Hydroxychlorophyllide a; Chlorophyllide b; Cobalt-factor III; Pheophorbide a; Red chlorophyll catabolite; Pyropheophorbide a; Primary fluorescent chlorophyll catabolite; 7(1)-Hydroxychlorophyll a; 3-Vinylbacteriochlorophyllide a; 3-Hydroxyethylbacteriochlorophyllide a; 3-Hydroxyethylchlorophyllide a; Bacteriochlorophyllide a; Bacteriochlorophyllide b; 8-Ethyl-12-methyl-3-vinylbacteriochlorophyllide d; Bacteriochlorophyllide d; Bacteriochlorophyllide c; Bacteriochlorophyll d; Bacteriochlorophyll c; Ferritin; 5-Oxo-delta-bilirubin; Geranylgeranyl bacteriochlorophyllide a; Fe-coproporphyrin III; 8,12-Diethyl-3-vinylbacteriochlorophyllide d; 12-Ethyl-8-propyl-3-vinylbacteriochlorophyllide d; 12-Ethyl-8-isobutyl-3-vinylbacteriochlorophyllide d; 8-Ethyl-12-methylbacteriochlorophyllide d; 8,12-Diethylbacteriochlorophyllide d; 12-Ethyl-8-propylbacteriochlorophyllide d; 12-Ethyl-8-isobutylbacteriochlorophyllide d; Geranylgeranyl bacteriochlorophyllide b; Nickel-sirohydrochlorin; Nickel-sirohydrochlorin a,c-diamide; 15,17(3)-Seco-F430-17(3)-acid; Bacteriochlorophyllide e; Biliverdin-IX-delta; Biliverdin-IX-beta; 5-Hydroxybenzimidazole; 12,18-Didecarboxysiroheme; Dihydro-heme d1; Heme d1; 5-Methoxybenzimidazole; 5-Methoxy-6-methylbenzimidazole

The pathway described above: Porphyrin metabolism - Clostridium scatologenes
KEGG pathway csq00860
Class: Metabolism > Metabolism of cofactors and vitamins

Porphyrins are a group of chemical compounds with the backbone ring structure consisting of four linked pyrrole units. Metal complexes of porphyrins, as well as those of corrinoids with the one-carbon shorter ring structure, play important biological roles. They include iron-containing heme, magnesium-containing chlorophyll, nickel-containing coenzyme F430 and cobalt-containing cobamide (such as vitamin B12 coenzyme) as shown in this map.

[Modules complete in this genome]
- Cobalamin biosynthesis, cobyrinate a,c-diamide => cobalamin (M00122)
- Heme biosynthesis, archaea, siroheme => heme (M00847)
- Cobalamin biosynthesis, anaerobic, uroporphyrinogen III => sirohydrochlorin => cobyrinate a,c-diamide (M00924)

[Related pathways]
- Purine metabolism; Alanine, aspartate and glutamate metabolism; Glycine, serine and threonine metabolism; Riboflavin metabolism
